Terpenoid backbone biosynthesis in Pseudomonas amygdali pv. aesculi str. 2250
Subsystem of Pseudomonas_syringae_pv._aesculi_str._2250_SEED_model (yw595/SEED), a genome-scale metabolic model of Pseudomonas amygdali pv. aesculi str. 2250. It holds 12 reactions and 8 genes.
The model file names no subsystems; reactions are grouped by the subsystem or pathway that their identifiers have in BiGG, VMH, KEGG or MetaCyc, so a group may be only a fragment of its pathway.

reaction | equation | compartment | EC | gene rule | PMID
1-hydroxy-2-methyl-2-(E)-butenyl 4-diphosphate reductase (ipdp) | NADH + H+ + 1-Hydroxy-2-methyl-2-butenyl 4-diphosphate → H2O + NAD + Isopentenyldiphosphate | cytosol | 1.17.1.2 | peg.5113 | -
trans,trans-Farnesyl-diphosphate:isopentenyl-diphosphate | Isopentenyldiphosphate + Farnesyldiphosphate → PPi + Geranylgeranyl diphosphate | cytosol | 2.5.1.29 | (peg.5100) or (peg.428) or (peg.5100) or (peg.428) | -
Geranyl-diphosphate:isopentenyl-diphosphate geranyltrans-transferase | Isopentenyldiphosphate + Geranyldiphosphate → PPi + Farnesyldiphosphate | cytosol | 2.5.1.10 | (peg.5100) or (peg.428) | -
di-trans,poly-cis-Decaprenyl-diphosphate:isopentenyl-diphosphate | 7 Isopentenyldiphosphate + trans,trans,cis-Geranylgeranyl diphosphate → 7 PPi + Bactoprenyl diphosphate | cytosol | 2.5.1.31 | peg.5171 | -
Dimethylallyl-diphosphate:isopentenyl-diphosphate | Isopentenyldiphosphate + DMAPP → PPi + Geranyldiphosphate | cytosol | 2.5.1.10 | (peg.5100) or (peg.428) | -
1-hydroxy-2-methyl-2-(E)-butenyl 4-diphosphate reductase (dmpp) | NADH + H+ + 1-Hydroxy-2-methyl-2-butenyl 4-diphosphate → H2O + NAD + DMAPP | cytosol | 1.17.1.2 | peg.5113 | -
isopentenyl-diphosphate:NAD(P)+ oxidoreductase | NADPH + H+ + 1-Hydroxy-2-methyl-2-butenyl 4-diphosphate → H2O + NADP + Isopentenyldiphosphate | cytosol | 1.17.1.2 | peg.5113 | -
dimethyallyl diphosphate:NADP+ oxidoreductase | NADPH + H+ + 1-Hydroxy-2-methyl-2-butenyl 4-diphosphate → H2O + NADP + DMAPP | cytosol | 1.17.1.2 | peg.5113 | -
1-Deoxy-D-xylulose-5-phosphate isomeroreductase | NADP + 2-C-methyl-D-erythritol4-phosphate ⇌ NADPH + H+ + 1-deoxy-D-xylulose5-phosphate | cytosol | 1.1.1.267 | peg.5173 | -
CTP: 2-C-Methyl-D-erythritol 4-phosphate cytidylyltransferase | CTP + 2-C-methyl-D-erythritol4-phosphate ⇌ PPi + 4--cytidine5-diphospho-2-C-methyl-D-erythritol | cytosol | 2.7.7.60 | peg.5190 | -
ATP: 4-(Cytidine 5'-diphospho)-2-C-methyl-D-erythritol | ATP + 4--cytidine5-diphospho-2-C-methyl-D-erythritol ⇌ ADP + 2-phospho-4--cytidine5-diphospho-2-C-methyl-D-erythritol | cytosol | 2.7.1.148 | peg.1168 | -
2-Phospho-4-(cytidine 5'-diphospho)-2-C-methyl-D-erythritol | 2-phospho-4--cytidine5-diphospho-2-C-methyl-D-erythritol ⇌ CMP + 2-C-methyl-D-erythritol2-4-cyclodiphosphate | cytosol | 4.6.1.12 | peg.5194 | -